Lactobacillus nantensis DSM 16982 (Tjmoutinho/Lactobacillus): Pentose and glucuronate interconversions
Organism: Companilactobacillus nantensis
7 reactions and 14 genes.
The model file names no subsystems; reactions are grouped by the subsystem or pathway that their identifiers have in BiGG, VMH, KEGG or MetaCyc, so a group may be only a fragment of its pathway.

1. D-xylose aldose-ketose-isomerase (rxn01044_c), EC 5.3.1.5
   Xylose <=> D-Lyxulose  (cytosol)
   Genes: 1423774_._3_._peg_._2512

2. UTP:alpha-D-glucose-1-phosphate uridylyltransferase (rxn00213_c), EC 2.7.7.9
   UTP + Glucose-1-phosphate <=> PPi + UDP-glucose  (cytosol)
   Genes: 1423774_._3_._peg_._312

3. rxn05122 (rxn05122_c), EC 3.2.1.67
   H2O + Digalacturonate <=> 2 D-Galacturonate  (cytosol)
   Genes: 1423774_._3_._peg_._921

4. L-ribulose-5-phosphate 3-epimerase (rxn02321_c), EC 5.-.-.-, 5.1.3.1, 5.1.3.22
   L-ribulose-5-phosphate <=> L-Xylulose 5-phosphate  (cytosol)
   Genes: 1423774_._3_._peg_._1103 or 1423774_._3_._peg_._193

5. L-Arabitol:NADP+ 1-oxidoreductase (rxn01291_c), EC 1.1.1.21
   NADP + L-Lyxitol <=> NADPH + H+ + L-Arabinose  (cytosol)
   Genes: 1423774_._3_._peg_._174 or 1423774_._3_._peg_._1798 or 1423774_._3_._peg_._1950 or 1423774_._3_._peg_._1969 or 1423774_._3_._peg_._2139 or 1423774_._3_._peg_._2499 or 1423774_._3_._peg_._2505

6. L-Arabinose aldose-ketose-isomerase (rxn01292_c), EC 5.3.1.4
   L-Arabinose <=> L-Ribulose  (cytosol)
   Genes: 1423774_._3_._peg_._658

7. L-xylulose 1-phosphate glycolaldehyde-lyase (glycerone-phosphate-forming) (rxn01308_c), EC 4.1.2.19
   L-Xylulose 1-phosphate <=> Glycerone-phosphate + Glycolaldehyde  (cytosol)
   Genes: 1423774_._3_._peg_._217